AGORA2 Lachnospiraceae nov ERR1022480, a genome-scale metabolic model of Lachnospiraceae nov ERR1022480: subsystems with one or two reactions
Reactions are grouped by the subsystem they have in other AGORA2 strains.

Pentose and glucuronate interconversions
1. L-arabinitol:NADP oxidoreductase, EC 1.1.1.21
   L-arabinitol + NADP+ <=> L-arabinose + H+ + NADPH  (cytoplasm)
   Genes: ERR1022480.contigs.RAST.CDS.237

Butanoate metabolism
1. acyl-CoA dehydrogenase (butanoyl-CoA), EC 1.3.8.1
   crotonoyl-CoA(4-) + H+ + NADH <=> Butanoyl-CoA + NAD+  (cytoplasm)
   Genes: ERR1022480.contigs.RAST.CDS.512 or ERR1022480.contigs.RAST.CDS.2134
2. acetoacetyl-CoA reductase reversible
   Acetoacetyl-CoA + H+ + NADPH => (S)-3-hydroxybutanoyl-CoA(4-) + NADP+  (cytoplasm)
   Genes: ERR1022480.contigs.RAST.CDS.513

Beta-alanine metabolism
1. Aspartate 1-Decarboxylase, EC 4.1.1.11, 4.1.1.15
   L-aspartate + H+ => beta-alanine + CO2  (cytoplasm)
   Genes: ERR1022480.contigs.RAST.CDS.1282

Biotin metabolism
1. biotin-carboxyl-carrier-protein:carbon-dioxide ligase (ADP-forming)
   Holocarboxylase (biotin covalent bound to Lys residue of apoC) + ATP + Bicarbonate => ADP + Carboxybiotin-carboxyl-carrier protein + H+ + phosphate  (cytoplasm)
   Genes: ERR1022480.contigs.RAST.CDS.2868 and unknown gene and ERR1022480.contigs.RAST.CDS.2007 and ERR1022480.contigs.RAST.CDS.2866
2. Biotin synthase, EC 2.8.1.6
   S-Adenosyl-L-methionine + Dethiobiotin + Sulfur => Biotin + 5-Deoxyadenosine + H+ + L-methionine  (cytoplasm)
   Genes: ERR1022480.contigs.RAST.CDS.180

Benzoate degradation
1. 4-carboxymuconolactone decarboxylase, EC 4.1.1.44
   2-Carboxy-2,5-dihydro-5-oxofuran-2-acetate + H+ => 5-Oxo-4,5-dihydrofuran-2-acetate + CO2  (cytoplasm)
   Genes: ERR1022480.contigs.RAST.CDS.1828 or ERR1022480.contigs.RAST.CDS.256 or ERR1022480.contigs.RAST.CDS.239

Nucleotide sugar metabolism
1. Glucose-1-Phosphate Thymidylyltransferase, EC 2.7.7.24
   dTTP + D-Glucose 1-phosphate + H+ => dTDP-glucose(2-) + Diphosphate  (cytoplasm)
   Genes: ERR1022480.contigs.RAST.CDS.2038 or ERR1022480.contigs.RAST.CDS.165
2. DTDPglucose 4, 6-Dehydratase, EC 4.2.1.46
   dTDP-glucose(2-) => dTDP-4-dehydro-6-deoxy-alpha-D-glucose(2-) + H2O  (cytoplasm)
   Genes: ERR1022480.contigs.RAST.CDS.2039

tRNA Charging
1. glutamyl-tRNA reductase, EC 1.2.1.70
   L-Glutamyl-tRNA(Glu) + H+ + NADPH => L-Glutamate 1-semialdehyde + NADP+ + tRNA (Glu)  (cytoplasm)
   Genes: ERR1022480.contigs.RAST.CDS.2032
2. Glutamyl-tRNA synthetase, EC 6.1.1.17
   ATP + L-glutamate + tRNA (Glu) => AMP + L-Glutamyl-tRNA(Glu) + Diphosphate  (cytoplasm)
   Genes: ERR1022480.contigs.RAST.CDS.964

Tetrahydrobiopterin metabolism
1. GTP Cyclohydrolase I, EC 3.5.4.16
   GTP + H2O => 7,8-dihydroneopterin 3-triphosphate(4-) + Formate + H+  (cytoplasm)
   Genes: ERR1022480.contigs.RAST.CDS.149

Miscellaneous
1. Carboxylic Acid Dissociation, EC 4.2.1.1
   CO2 + H2O <=> H+ + Bicarbonate  (cytoplasm)

Squalene and cholesterol synthesis
1. Isopentenyl-Diphosphate D-Isomerase, EC 5.3.3.2
   Isopentenyl diphosphate <=> Dimethylallyl diphosphate  (cytoplasm)
   Genes: ERR1022480.contigs.RAST.CDS.985

Oxidative phosphorylation
1. Inorganic Diphosphatase, EC 3.6.1.1
   H2O + Diphosphate => H+ + 2 phosphate  (cytoplasm)
   Genes: ERR1022480.contigs.RAST.CDS.290

Selenoamino acid metabolism
1. Selenophosphate Synthase, EC 2.7.9.3
   ATP + H2O + Selenide => AMP + phosphate + Selenophosphate  (cytoplasm)
   Genes: ERR1022480.contigs.RAST.CDS.1680

Lipopolysaccharide biosynthesis
1. dTDP-4-dehydrorhamnose reductase, reversible, EC 1.1.1.133
   dTDP-4-dehydro-6-deoxy-L-mannose(2-) + H+ + NADPH <=> dTDP-L-rhamnose + NADP+  (cytoplasm)
   Genes: ERR1022480.contigs.RAST.CDS.2040

ROS detoxification
1. hydrogen peroxide reductase (thioredoxin), EC 1.11.1.7
   Hydrogen peroxide + Reduced thioredoxin => 2 H2O + Oxidized thioredoxin  (cytoplasm)
   Genes: ERR1022480.contigs.RAST.CDS.1103 or ERR1022480.contigs.RAST.CDS.2396 or ERR1022480.contigs.RAST.CDS.2750 or ERR1022480.contigs.RAST.CDS.3093 or ERR1022480.contigs.RAST.CDS.1335